A KEGG organism pathway
Organism: Myxococcus xanthus (Prokaryotes > Bacteria > Myxococcota > Myxococcus)
The steps and any description are KEGG's general ones. This genome's genes are matched to them by orthology.

[Interactions and regulation (reference wiring, genes placed by orthology)]
  MXAN_0527 [acrA]/MXAN_6178 [acrA] binds MXAN_3905 [tolC]/MXAN_4176 [tolC]/MXAN_6176 [tolC].
  lpxA activates KDO2-lipid A.

[Genes]
  MXAN_3886: N-acetylmuramoyl-L-alanine amidase domain protein [K01448; EC 3.5.1.28]
  MXAN_2003: N-acetylmuramoyl-L-alanine amidase, family 3 [K01448; EC 3.5.1.28]
  MXAN_3999: putative N-acetylmuramoyl-L-alanine amidase [K01448; EC 3.5.1.28]
  MXAN_2995: peptidase, S1C (protease Do) subfamily [K04771; EC 3.4.21.107]
  MXAN_6647: peptidase, S1C (protease DO) family [K04771; EC 3.4.21.107]
  MXAN_4045: putative lipoprotein [K04771; EC 3.4.21.107]
  MXAN_2084: peptidase, S1C (protease Do) subfamily [K04771; EC 3.4.21.107]
  MXAN_4330: periplasmic serine protease, DO/DeqQ family [K04771; EC 3.4.21.107]
  MXAN_1176: peptidylprolyl cis-trans isomerase, cyclophilin-type [K03767; EC 5.2.1.8]
  MXAN_3763: peptidylprolyl cis-trans isomerase, cyclophilin-type [K03767; EC 5.2.1.8]
  MXAN_3764: peptidylprolyl cis-trans isomerase, cyclophilin-type [K03767; EC 5.2.1.8]
  MXAN_0527: efflux transporter, RND family, MFP subunit [K03585]
  MXAN_6178: efflux transporter, RND family, MFP subunit [K03585]
  MXAN_3905: efflux transporter, outer membrane efflux protein [K12340]
  MXAN_4176: outer membrane efflux protein [K12340]
  MXAN_6176: outer membrane efflux protein [K12340]
  lpxA (MXAN_4724): acyl-[acyl-carrier-protein]--UDP-N-acetylglucosamine O-acyltransferase [K00677; EC 2.3.1.129]
  MXAN_6818: hypothetical protein [K14205; EC 2.3.2.3]

This pathway is Cationic antimicrobial peptide (CAMP) resistance - Myxococcus xanthus.
KEGG pathway mxa01503
Class: Human Diseases > Drug resistance: antimicrobial

Cationic antimicrobial peptides (CAMPs) play an important role in host defense against microbial infection and are key components of the innate immune response. These are found among all classes of life ranging from prokaryotes to humans. In addition to the natural peptides, thousands of synthetic variants have been produced. CAMPs weaken the integrity of the bacterial inner and outer membranes and subsequently kill bacterial cells. On the other hand, bacteria have developed a number of mechanisms against CAMPs. These resistance mechanisms include decreased affinity to CAMPs by substitution of anionic cell surface constituents with cationic molecules; biosynthesis and crosslinking of cell envelope components; external trapping mechanisms that bind or neutralize the CAMPs by direct secretion of proteins, or the release of CAMPs binding molecules from the host cell surface; membrane efflux pumps; and production of peptidases.
